A KEGG organism pathway
Organism: Roseovarius sp. AK1035 (Prokaryotes > Bacteria > Alphaproteobacteria > Roseovarius)
Projected from a reference pathway through KEGG orthologs, so not all of it need apply to this organism.

## Reaction sequence 1
1. Pyruvate + Thiamin diphosphate => 2-(alpha-Hydroxyethyl)thiamine diphosphate. Pyruvate + Thiamin diphosphate <=> 2-(alpha-Hydroxyethyl)thiamine diphosphate + CO2 (R00014, EC 1.2.4.1). Catalysed by pyruvate dehydrogenase E1 component subunit alpha: RAK1035_2330; pyruvate dehydrogenase E1 component subunit beta: RAK1035_2331.
2. 2-(alpha-Hydroxyethyl)thiamine diphosphate + Enzyme N6-(lipoyl)lysine <=> [Dihydrolipoyllysine-residue acetyltransferase] S-acetyldihydrolipoyllysine + Thiamin diphosphate (R03270, EC 1.2.4.1). Catalysed by pyruvate dehydrogenase E1 component subunit alpha: RAK1035_2330; pyruvate dehydrogenase E1 component subunit beta: RAK1035_2331.
3. [Dihydrolipoyllysine-residue acetyltransferase] S-acetyldihydrolipoyllysine => Acetyl-CoA + Enzyme N6-(dihydrolipoyl)lysine. Acetyl-CoA + Enzyme N6-(dihydrolipoyl)lysine <=> CoA + [Dihydrolipoyllysine-residue acetyltransferase] S-acetyldihydrolipoyllysine (R02569, EC 2.3.1.12). Catalysed by pyruvate dehydrogenase E2 component (dihydrolipoyllysine-residue acetyltransferase): RAK1035_2332.
  Alternative to steps 1-3: Pyruvate => Acetyl-CoA. Pyruvate + CoA + NAD+ <=> Acetyl-CoA + CO2 + NADH + H+ (R00209, EC 1.2.1.104). Catalysed by pyruvate dehydrogenase E1 component subunit alpha: RAK1035_2330; pyruvate dehydrogenase E1 component subunit beta: RAK1035_2331; dihydrolipoyl dehydrogenase: RAK1035_0666, RAK1035_3780; pyruvate dehydrogenase E2 component (dihydrolipoyllysine-residue acetyltransferase): RAK1035_2332.
4. Enzyme N6-(dihydrolipoyl)lysine <=> Enzyme N6-(lipoyl)lysine. Enzyme N6-(dihydrolipoyl)lysine + NAD+ <=> Enzyme N6-(lipoyl)lysine + NADH + H+ (R07618, EC 1.8.1.4). Catalysed by dihydrolipoyl dehydrogenase: RAK1035_0666, RAK1035_3780.

## Reaction sequence 2
1. Octanoyl-[acp] => [Lipoyl-carrier protein E2]-N6-octanoyl-L-lysine. Octanoyl-[acp] + Lipoyl-carrier protein E2 <=> [Lipoyl-carrier protein E2]-N6-octanoyl-L-lysine + Acyl-carrier protein (R12427, EC 2.3.1.181). Catalysed by lipoyl(octanoyl) transferase: RAK1035_2516.
2. [Lipoyl-carrier protein E2]-N6-octanoyl-L-lysine => Enzyme N6-(dihydrolipoyl)lysine. [Lipoyl-carrier protein E2]-N6-octanoyl-L-lysine + [Fe-S] cluster scaffold protein carrying a [4Fe-4S]2+ cluster + 2 S-Adenosyl-L-methionine + 2 Reduced [2Fe-2S] ferredoxin + 8 H+ <=> Enzyme N6-(dihydrolipoyl)lysine + [Fe-S] cluster scaffold protein + 2 Hydrogen sulfide + 4 Fe2+ + 2 L-Methionine + 2 5'-Deoxyadenosine + 2 Oxidized [2Fe-2S] ferredoxin (R12423, EC 2.8.1.8). Catalysed by lipoyl synthase: RAK1035_2832.
3. From the substrate of step 1: Octanoyl-[acp] => [Glycine cleavage system H]-N6-octanoyl-L-lysine. Octanoyl-[acp] + Glycine cleavage system H <=> [Glycine cleavage system H]-N6-octanoyl-L-lysine + Acyl-carrier protein (R12428, EC 2.3.1.181). Catalysed by lipoyl(octanoyl) transferase: RAK1035_2516.
4. [Glycine cleavage system H]-N6-octanoyl-L-lysine => Dihydrolipoylprotein. [Glycine cleavage system H]-N6-octanoyl-L-lysine + [Fe-S] cluster scaffold protein carrying a [4Fe-4S]2+ cluster + 2 S-Adenosyl-L-methionine + 2 Reduced [2Fe-2S] ferredoxin + 8 H+ <=> Dihydrolipoylprotein + [Fe-S] cluster scaffold protein + 2 Hydrogen sulfide + 4 Fe2+ + 2 L-Methionine + 2 5'-Deoxyadenosine + 2 Oxidized [2Fe-2S] ferredoxin (R12424, EC 2.8.1.8). Catalysed by lipoyl synthase: RAK1035_2832.

## Reaction sequence 3
1. Glycine + Lipoylprotein <=> [Protein]-S8-aminomethyldihydrolipoyllysine + CO2 (R03425, EC 1.4.4.2). Catalysed by glycine cleavage system P protein (glycine dehydrogenase): RAK1035_2541.
2. [Protein]-S8-aminomethyldihydrolipoyllysine + Tetrahydrofolate <=> Dihydrolipoylprotein + 5,10-Methylenetetrahydrofolate + Ammonia (R04125, EC 2.1.2.10). Catalysed by glycine cleavage system T protein (aminomethyltransferase): RAK1035_2525.
3. Dihydrolipoylprotein <=> Lipoylprotein. Dihydrolipoylprotein + NAD+ <=> Lipoylprotein + NADH + H+ (R03815, EC 1.8.1.4). Catalysed by dihydrolipoyl dehydrogenase: RAK1035_0666, RAK1035_3780.
4. From the substrate of step 2: Glycine + Tetrahydrofolate => Ammonia + 5,10-Methylenetetrahydrofolate. Glycine + Tetrahydrofolate + NAD+ <=> 5,10-Methylenetetrahydrofolate + Ammonia + CO2 + NADH + H+ (R01221, EC 1.4.1.27). Catalysed by glycine cleavage system P protein (glycine dehydrogenase): RAK1035_2541; dihydrolipoyl dehydrogenase: RAK1035_0666, RAK1035_3780; glycine cleavage system T protein (aminomethyltransferase): RAK1035_2525; glycine cleavage system H protein: RAK1035_2526.

## Further reactions
  2-Oxoglutarate + Thiamin diphosphate => 3-Carboxy-1-hydroxypropyl-ThPP. 2-Oxoglutarate + Thiamin diphosphate <=> 3-Carboxy-1-hydroxypropyl-ThPP + CO2 (R00621, EC 1.2.4.2). Catalysed by 2-oxoglutarate dehydrogenase E1 component: RAK1035_0669.
  3-Carboxy-1-hydroxypropyl-ThPP + Enzyme N6-(lipoyl)lysine <=> [Dihydrolipoyllysine-residue succinyltransferase] S-succinyldihydrolipoyllysine + Thiamin diphosphate (R03316, EC 1.2.4.2). Catalysed by 2-oxoglutarate dehydrogenase E1 component: RAK1035_0669.
  [Dihydrolipoyllysine-residue succinyltransferase] S-glutaryldihydrolipoyllysine => Enzyme N6-(dihydrolipoyl)lysine + Glutaryl-CoA. Glutaryl-CoA + Enzyme N6-(dihydrolipoyl)lysine <=> CoA + [Dihydrolipoyllysine-residue succinyltransferase] S-glutaryldihydrolipoyllysine (R02571, EC 2.3.1.61). Catalysed by 2-oxoglutarate dehydrogenase E2 component (dihydrolipoamide succinyltransferase): RAK1035_0668.
  [Dihydrolipoyllysine-residue succinyltransferase] S-succinyldihydrolipoyllysine => Succinyl-CoA + Enzyme N6-(dihydrolipoyl)lysine. Succinyl-CoA + Enzyme N6-(dihydrolipoyl)lysine <=> CoA + [Dihydrolipoyllysine-residue succinyltransferase] S-succinyldihydrolipoyllysine (R02570, EC 2.3.1.61). Catalysed by 2-oxoglutarate dehydrogenase E2 component (dihydrolipoamide succinyltransferase): RAK1035_0668.

The pathway described above: Lipoic acid metabolism - Roseovarius sp. AK1035
KEGG pathway rok00785
Class: Metabolism > Metabolism of cofactors and vitamins

## Modules complete in this genome
  Glycine cleavage system (M00621)
  Pyruvate oxidation, pyruvate => acetyl-CoA (M00307)
  Lipoic acid biosynthesis, plants and bacteria, octanoyl-ACP => dihydrolipoyl-E2/H (M00881)
